Organism: Lotus japonicus
Source: MapMan bin assignment (MapMan store resource 543)

Genes assigned to this bin (16):
lotjagi1g1v0149000_lc, lotjagi1g1v0246200, lotjagi1g1v0390700, lotjagi1g1v0717200, lotjagi2g1v0417500, lotjagi3g1v0016100, lotjagi3g1v0071100, lotjagi3g1v0409000, lotjagi4g1v0192000, lotjagi4g1v0322400, lotjagi4g1v0339000, lotjagi5g1v0063500, lotjagi5g1v0169000, lotjagi5g1v0312600, lotjagi6g1v0222300, lotjagi6g1v0251600

MapMan bin: Multi-process regulation > SnRK1-kinase regulatory system > regulatory protein (FLZ) of SnRK1 complex
Identifier: 27.3.3
Parent bin: Multi-process regulation > SnRK1-kinase regulatory system
